# Biosynthesis of various plant secondary metabolites - Selaginella moellendorffii
KEGG pathway smo00999
Organism: Selaginella moellendorffii (Eukaryotes > Plants > other Vascular plants > Ferns)
Genes are placed on KEGG's reference pathway by orthology. The organism may not use every step.
Class: Metabolism > Biosynthesis of other secondary metabolites

[Reactions]
(+)-Pinoresinol => Lariciresinol. Lariciresinol + NADP+ <=> (+)-Pinoresinol + NADPH + H+ (R10225, EC 1.23.1.1). Catalysed by pinoresinol/lariciresinol reductase: SELMODRAFT_122655, SELMODRAFT_172293, SELMODRAFT_230858, SELMODRAFT_233106, SELMODRAFT_414671, SELMODRAFT_414678, SELMODRAFT_438560, SELMODRAFT_74219, SELMODRAFT_74385, SELMODRAFT_74402.
Lariciresinol => Secoisolariciresinol. Secoisolariciresinol + NADP+ <=> Lariciresinol + NADPH + H+ (R10226, EC 1.23.1.2). Catalysed by pinoresinol/lariciresinol reductase: SELMODRAFT_122655, SELMODRAFT_172293, SELMODRAFT_230858, SELMODRAFT_233106, SELMODRAFT_414671, SELMODRAFT_414678, SELMODRAFT_438560, SELMODRAFT_74219, SELMODRAFT_74385, SELMODRAFT_74402.
L-Methionine => S-Adenosyl-L-methionine. Orthophosphate + Diphosphate + S-Adenosyl-L-methionine <=> ATP + L-Methionine + H2O (R00177, EC 2.5.1.6). Catalysed by S-adenosylmethionine synthetase: SELMODRAFT_139062, SELMODRAFT_155092, SELMODRAFT_164791, SELMODRAFT_168213, SELMODRAFT_267476.
3''-Deamino-3''-oxonicotianamine => 2'-Deoxymugineic acid. 2'-Deoxymugineic acid + NAD+ <=> 3''-Deamino-3''-oxonicotianamine + NADH + H+ (R07141, EC 1.1.1.285). Catalysed by 3''-deamino-3''-oxonicotianamine reductase: SELMODRAFT_267594, SELMODRAFT_78332.
3''-Deamino-3''-oxonicotianamine => 2'-Deoxymugineic acid. 2'-Deoxymugineic acid + NADP+ <=> 3''-Deamino-3''-oxonicotianamine + NADPH + H+ (R07142, EC 1.1.1.285). Catalysed by 3''-deamino-3''-oxonicotianamine reductase: SELMODRAFT_267594, SELMODRAFT_78332.
(-)-Pinoresinol => (-)-Lariciresinol. (-)-Lariciresinol + NADP+ <=> (-)-Pinoresinol + NADPH + H+ (R10227, EC 1.23.1.3). Catalysed by pinoresinol/lariciresinol reductase: SELMODRAFT_122655, SELMODRAFT_172293, SELMODRAFT_230858, SELMODRAFT_233106, SELMODRAFT_414671, SELMODRAFT_414678, SELMODRAFT_438560, SELMODRAFT_74219, SELMODRAFT_74385, SELMODRAFT_74402.
(-)-Lariciresinol => (+)-Secoisolariciresinol. (+)-Secoisolariciresinol + NADP+ <=> (-)-Lariciresinol + NADPH + H+ (R10228, EC 1.23.1.4). Catalysed by pinoresinol/lariciresinol reductase: SELMODRAFT_122655, SELMODRAFT_172293, SELMODRAFT_230858, SELMODRAFT_233106, SELMODRAFT_414671, SELMODRAFT_414678, SELMODRAFT_438560, SELMODRAFT_74219, SELMODRAFT_74385, SELMODRAFT_74402.
cis-beta-D-Glucosyl-2-hydroxycinnamate => cis-2-Hydroxycinnamate. cis-beta-D-Glucosyl-2-hydroxycinnamate + H2O <=> cis-2-Hydroxycinnamate + D-Glucose (R04998, EC 3.2.1.21). Catalysed by beta-glucosidase: SELMODRAFT_127964, SELMODRAFT_135249, SELMODRAFT_135673, SELMODRAFT_138399, SELMODRAFT_153534, SELMODRAFT_157260, SELMODRAFT_163827, SELMODRAFT_169039, SELMODRAFT_183841, SELMODRAFT_235275, SELMODRAFT_267120, SELMODRAFT_268319, SELMODRAFT_271823, SELMODRAFT_75234, SELMODRAFT_88863, SELMODRAFT_98083; beta-glucosidase: SELMODRAFT_119324, SELMODRAFT_125622, SELMODRAFT_74114; beta-glucosidase: SELMODRAFT_149851, SELMODRAFT_185578.
3-Dehydroshikimate => 3,5-Dehydroshikimate. 3-Dehydroshikimate + NADP+ <=> 3,5-Dehydroshikimate + NADPH + H+ (R12885, EC 1.1.1.25). Catalysed by 3-dehydroquinate dehydratase / shikimate dehydrogenase: SELMODRAFT_233322, SELMODRAFT_269650.
